Organism: Zobellia galactanivorans DsiJT, genome GCF_000973105.1 (Bacteroidota); 17 of 23 orthologous groups of one pathway present.

- AroGA, 3-deoxy-D-arabino-heptulosonate 7-phosphate (DAHP) synthase (COG2876; EC 2.5.1.54): ZOBGAL_RS03900 (WP_013992203.1, 360 aa)
  D-erythrose 4-phosphate + phosphoenolpyruvate + H2O = 7-phospho-2-dehydro-3-deoxy-D-arabino-heptonate + phosphate
- AroB, 3-dehydroquinate synthetase (COG0337; EC 4.2.3.4): ZOBGAL_RS02280 (WP_013991876.1, 386 aa), ZOBGAL_RS21350 (WP_013995858.1, 354 aa)
  7-phospho-2-dehydro-3-deoxy-D-arabino-heptonate = 3-dehydroquinate + phosphate
- AroQ, 3-dehydroquinate dehydratase (COG0757; EC 4.2.1.10): ZOBGAL_RS02435 (WP_013991909.1, 138 aa)
  3-dehydroquinate = 3-dehydroshikimate + H2O
- AroE, Shikimate 5-dehydrogenase (COG0169; EC 1.1.1.25): ZOBGAL_RS17230 (WP_013994996.1, 246 aa)
  shikimate + NADP(+) = 3-dehydroshikimate + NADPH + H(+)
- AroK, Shikimate kinase (COG0703; EC 2.7.1.71): ZOBGAL_RS14240 (WP_046287947.1, 171 aa)
  shikimate + ATP = 3-phosphoshikimate + ADP + H(+)
- AroA, 5-enolpyruvylshikimate-3-phosphate synthase (COG0128; EC 2.5.1.19): ZOBGAL_RS03865 (WP_013992196.1, 409 aa)
  3-phosphoshikimate + phosphoenolpyruvate = 5-O-(1-carboxyvinyl)-3-phosphoshikimate + phosphate
- AroC, Chorismate synthase (COG0082; EC 4.2.3.5): ZOBGAL_RS20750 (WP_013995727.1, 356 aa)
  5-O-(1-carboxyvinyl)-3-phosphoshikimate = chorismate + phosphate
- PheA, Chorismate mutase (COG1605; EC 5.4.99.5): ZOBGAL_RS03900 (WP_013992203.1, 360 aa)
  chorismate = prephenate
- PheA2, Prephenate dehydratase (COG0077; EC 4.2.1.51): ZOBGAL_RS03915 (WP_013992206.1, 275 aa)
  prephenate + H(+) = 3-phenylpyruvate + CO2 + H2O
- TyrA, Prephenate dehydrogenase (COG0287; EC 1.3.1.12): ZOBGAL_RS03905 (WP_013992204.1, 286 aa)
  prephenate + NAD(+) = 3-(4-hydroxyphenyl)pyruvate + CO2 + NADH
- TrpE, Anthranilate/para-aminobenzoate synthases component I (COG0147): ZOBGAL_RS03115 (WP_013992045.1, 465 aa), ZOBGAL_RS21650 (WP_013995925.1, 432 aa)
- PabA, Anthranilate/para-aminobenzoate synthase component II (glutamine amidotransferase) (COG0512): ZOBGAL_RS03120 (WP_013992046.1, 187 aa)
- TrpD, Anthranilate phosphoribosyltransferase glycosyltransferase domain (COG0547; EC 2.4.2.18): ZOBGAL_RS03125 (WP_013992047.1, 331 aa)
  N-(5-phospho-beta-D-ribosyl)anthranilate + diphosphate = 5-phospho-alpha-D-ribose 1-diphosphate + anthranilate
- TrpF, Phosphoribosylanthranilate isomerase (COG0135; EC 5.3.1.24): ZOBGAL_RS03135 (WP_231854790.1, 226 aa)
  N-(5-phospho-beta-D-ribosyl)anthranilate = 1-(2-carboxyphenylamino)-1-deoxy-D-ribulose 5-phosphate
- TrpC, Indole-3-glycerol phosphate synthase (COG0134; EC 4.1.1.48): ZOBGAL_RS03130 (WP_013992048.1, 260 aa)
  1-(2-carboxyphenylamino)-1-deoxy-D-ribulose 5-phosphate + H(+) = (1S,2R)-1-C-(indol-3-yl)glycerol 3-phosphate + CO2 + H2O
- TrpA, Tryptophan synthase alpha chain (COG0159; EC 4.2.1.20): ZOBGAL_RS03145 (WP_013992051.1, 254 aa)
  (1S,2R)-1-C-(indol-3-yl)glycerol 3-phosphate + L-serine = D-glyceraldehyde 3-phosphate + L-tryptophan + H2O
- TrpB, Tryptophan synthase beta chain (COG0133; EC 4.2.1.20): ZOBGAL_RS03140 (WP_013992050.1, 394 aa), ZOBGAL_RS18610 (WP_013995283.1, 399 aa)
  (1S,2R)-1-C-(indol-3-yl)glycerol 3-phosphate + L-serine = D-glyceraldehyde 3-phosphate + L-tryptophan + H2O
Not found in this genome: AroG1 (COG0722), AroG2 (COG3200), AroD (COG0710), AroK2 (COG1685), AroH (COG4401), TrpB2 (COG1350)

Pathway or system: Aromatic amino acid biosynthesis.
